Organism: Camellia sinensis var. sinensis. Proteins placed by automatic annotation (unreviewed entries).

Sub-pathway: prephenate from chorismate
Step 1 of 1: chorismate mutase (EC 5.4.99.5). Genes: TEA_003999 (A0A4S4DE56), TEA_003060 (A0A4S4DIN6), TEA_012240 (A0A4S4DLH4), TEA_025130 (A0A4S4DLY2)
  chorismate = prephenate [RHEA:13897]

Pathway: prephenate biosynthesis (metabolic intermediate biosynthesis) in Camellia sinensis var. sinensis.
